L-lysine degradation via saccharopine pathway in Echinococcus multilocularis

Class: Amino-acid degradation. Proteins placed by automatic annotation (unreviewed entries).

Other members. Genes: EmuJ_000851500 (A0A068YCB5)
